Pathway: Sphingolipid metabolism - Ceratosolen solmsi marchali (fig wasp)
KEGG pathway csol00600
Organism: Ceratosolen solmsi marchali (fig wasp) (Eukaryotes > Animals > Insects > Hymenoptera)
The steps and any description are KEGG's general ones. This genome's genes are matched to them by orthology.
Class: Metabolism > Lipid metabolism

[Sphingosine biosynthesis (module M00099, complete in this genome)]
Step 1: Palmitoyl-CoA => 3-Dehydrosphinganine. Palmitoyl-CoA + L-Serine <=> 3-Dehydrosphinganine + CoA + CO2 (R01281, EC 2.3.1.50). Catalysed by serine palmitoyltransferase: lace (105366025), Spt-I (105361051).
Step 2: 3-Dehydrosphinganine => Sphinganine. Sphinganine + NADP+ <=> 3-Dehydrosphinganine + NADPH + H+ (R02978, EC 1.1.1.102). Catalysed by 3-dehydrosphinganine reductase: Kdsr (105367564).
Step 3: Sphinganine => Dihydroceramide. Acyl-CoA + Sphinganine <=> CoA + Dihydroceramide (R06517, EC 2.3.1.291). Catalysed by sphingoid base N-palmitoyltransferase: schlank (105361245).
Step 4: Dihydroceramide => N-Acylsphingosine. Dihydroceramide + 2 Ferrocytochrome b5 + Oxygen + 2 H+ <=> N-Acylsphingosine + 2 Ferricytochrome b5 + 2 H2O (R06519, EC 1.14.19.17). Catalysed by sphingolipid 4-desaturase/C4-monooxygenase: ifc (105365921).
Step 5: N-Acylsphingosine => Sphingosine. N-Acylsphingosine + H2O <=> Fatty acid + Sphingosine (R01494, EC 3.5.1.23). Catalysed by alkaline ceramidase: bwa (105361907); neutral ceramidase: CDase (105362634).

[Sphingosine degradation (module M00100, complete in this genome)]
Step 1: Sphingosine => Sphingosine 1-phosphate. Sphingosine + ATP <=> Sphingosine 1-phosphate + ADP (R01926, EC 2.7.1.91). Catalysed by sphingosine kinase: Sk2 (105361996).
Step 2: Sphingosine 1-phosphate => Ethanolamine phosphate. Sphingosine 1-phosphate <=> Ethanolamine phosphate + Hexadecenal (R06516, EC 4.1.2.27). Catalysed by sphinganine-1-phosphate aldolase: Sply (105362126).

[Further reactions]
* N-Acylsphingosine => Glucosylceramide. UDP-glucose + N-Acylsphingosine <=> UDP + Glucosylceramide (R01497, EC 2.4.1.80). Catalysed by ceramide glucosyltransferase: GlcT (105363839).
* Dihydroceramide => Sphinganine. Dihydroceramide + H2O <=> Fatty acid + Sphinganine (R06518, EC 3.5.1.23). Catalysed by neutral ceramidase: CDase.
* Sphinganine => Sphinganine 1-phosphate. ATP + Sphinganine <=> ADP + Sphinganine 1-phosphate (R02976, EC 2.7.1.91). Catalysed by sphingosine kinase: Sk2.
* Sphinganine 1-phosphate => Ethanolamine phosphate. Sphinganine 1-phosphate <=> Ethanolamine phosphate + Hexadecanal (R02464, EC 4.1.2.27). Catalysed by sphinganine-1-phosphate aldolase: Sply.
* Sphinganine 1-phosphate => Sphinganine. Sphinganine 1-phosphate + H2O <=> Sphinganine + Orthophosphate (R06520, EC 3.1.3.4). Catalysed by phospholipid phosphatase: 105359059, wun (105362362); sphingosine-1-phosphate phosphatase 1: 105364017.
* Phytoceramide => Phytosphingosine. Phytoceramide + H2O <=> Fatty acid + Phytosphingosine (R06528, EC 3.5.1.23). Catalysed by neutral ceramidase: CDase.
* N-Acylsphingosine => Ceramide 1-phosphate. ATP + N-Acylsphingosine <=> ADP + Ceramide 1-phosphate (R01495, EC 2.7.1.138). Catalysed by ceramide kinase: Cerk (105367759).
* Ceramide 1-phosphate => N-Acylsphingosine. Ceramide 1-phosphate + H2O <=> N-Acylsphingosine + Orthophosphate (R06522, EC 3.1.3.4). Catalysed by phospholipid phosphatase: 105359059, wun; sphingosine-1-phosphate phosphatase 1: 105364017.
* N-Acylsphingosine => Ceramide phosphoethanolamine. CDP-ethanolamine + N-Acylsphingosine <=> CMP + Ceramide phosphoethanolamine (R01503, EC 2.7.8.48). Catalysed by ceramide phosphoethanolamine synthase: 105366345.
* Sphingomyelin => N-Acylsphingosine. Sphingomyelin + H2O <=> N-Acylsphingosine + Choline phosphate (R02541, EC 3.1.4.12). Catalysed by sphingomyelin phosphodiesterase: 105364829, 105368162; sphingomyelin phosphodiesterase 2: nSMase (105364038); sphingomyelin phosphodiesterase 4: 105368980.
* N-Acylsphingosine <=> Sphingomyelin. N-Acylsphingosine + Phosphatidylcholine <=> Sphingomyelin + 1,2-Diacyl-sn-glycerol (R08969, EC 2.7.8.27). Catalysed by sphingomyelin synthase / ceramide phosphoethanolamine synthase / phosphatidylethanolamine phospholipase C: 105360928.
* N-Acylsphingosine => Ceramide phosphoethanolamine. Phosphatidylethanolamine + N-Acylsphingosine <=> Ceramide phosphoethanolamine + 1,2-Diacyl-sn-glycerol (R13541, EC 2.7.8.48). Catalysed by sphingomyelin synthase / ceramide phosphoethanolamine synthase / phosphatidylethanolamine phospholipase C: 105360928.
* Sphingosine => N-Acylsphingosine. Acyl-CoA + Sphingosine <=> CoA + N-Acylsphingosine (R01496, EC 2.3.1.291). Catalysed by sphingoid base N-palmitoyltransferase: schlank.
* Glucosylceramide => N-Acylsphingosine. Glucosylceramide + H2O <=> D-Glucose + N-Acylsphingosine (R01498, EC 3.2.1.45). Catalysed by glucosylceramidase: 105361407; non-lysosomal glucosylceramidase: 105361866.
* Lactosylceramide => Glucosylceramide. Lactosylceramide + H2O <=> Glucosylceramide + D-Galactose (R03355, EC 3.2.1.23). Catalysed by beta-galactosidase: 105359244, 105367247, 105367248.
* Gangliotriaosylceramide-II3 sulfate => Lactosylceramide sulfate. Gangliotriaosylceramide-II3 sulfate + H2O <=> Lactosylceramide sulfate + N-Acetyl-D-galactosamine (R12963, EC 3.2.1.52). Catalysed by hexosaminidase: Hexo1 (105368113), 105363142, 105365691.
* Sphingosine 1-phosphate => Sphingosine. Sphingosine 1-phosphate + H2O <=> Sphingosine + Orthophosphate (R06521, EC 3.1.3.4). Catalysed by phospholipid phosphatase: 105359059, wun; sphingosine-1-phosphate phosphatase 1: 105364017.
* Globoside => alpha-D-Galactosyl-(1->4)-beta-D-galactosyl-(1->4)-beta-D-glucosyl-(1<->1)-ceramide. alpha-D-Galactosyl-(1->4)-beta-D-galactosyl-(1->4)-beta-D-glucosyl-(1<->1)-ceramide + N-Acetyl-D-galactosamine <=> Globoside + H2O (R04184, EC 3.2.1.52). Catalysed by hexosaminidase: Hexo1, 105363142, 105365691.
* D-Galactosyl-N-acetyl-D-galactosaminyl-(N-acetylneuraminyl)-D-galactosyl-D-glucosylceramide => N-Acetyl-D-galactosaminyl-(N-acetylneuraminyl)-D-galactosyl-D-glucosylceramide. D-Galactosyl-N-acetyl-D-galactosaminyl-(N-acetylneuraminyl)-D-galactosyl-D-glucosylceramide + H2O <=> N-Acetyl-D-galactosaminyl-(N-acetylneuraminyl)-D-galactosyl-D-glucosylceramide + D-Galactose (R04633, EC 3.2.1.23). Catalysed by beta-galactosidase: 105359244, 105367247, 105367248.
* N-Acetyl-D-galactosaminyl-(N-acetylneuraminyl)-D-galactosyl-D-glucosylceramide => GM3. N-Acetyl-D-galactosaminyl-(N-acetylneuraminyl)-D-galactosyl-D-glucosylceramide + H2O <=> GM3 + N-Acetyl-D-galactosamine (R04586, EC 3.2.1.52). Catalysed by hexosaminidase: Hexo1, 105363142, 105365691.
* GA1 => GA2. GA1 + H2O <=> GA2 + D-Galactose (R05112, EC 3.2.1.23). Catalysed by beta-galactosidase: 105359244, 105367247, 105367248.
* GA2 => Lactosylceramide. GA2 + H2O <=> Lactosylceramide + N-Acetyl-D-galactosamine (R03492, EC 3.2.1.52). Catalysed by hexosaminidase: Hexo1, 105363142, 105365691.
* D-Glucosylsphingosine => Sphingosine. D-Glucosylsphingosine + H2O <=> D-Glucose + Sphingosine (R13178, EC 3.2.1.45). Catalysed by glucosylceramidase: 105361407; non-lysosomal glucosylceramidase: 105361866.

[Other genes on the map]
* Sap-r (105364885): uncharacterized protein LOC105364885 [K12382]

[Modules complete in this genome]
* Sphingosine biosynthesis (M00099)
* Sphingosine degradation (M00100)
* Ceramide biosynthesis (M00094)
